Protein biosynthesis > organelle machinery > mitochondrial ribosome > large ribosomal subunit proteome > component mtRPL36
Medicago truncatula, MapMan bin assignment (PLAZA 5.0)

Identifier: 17.7.1.1.29
Parent bin: Protein biosynthesis > organelle machinery > mitochondrial ribosome > large ribosomal subunit proteome

Genes assigned to this bin (1):
- Medtr4g114610
